hypermethioninemia pathway
Ictidomys tridecemlineatus, Rat Genome Database Pathway Ontology annotations

A condition resulting from alterations in the methionine cycle/metabolism.

Identifier: PW:0002471
Synonyms: hypermethioninemia disease pathway
Parent terms: is a inborn error of amino acid metabolism pathway
Evidence codes: ISO sequence orthology

Genes annotated directly: ISO from SMPDB (19):
- Ahcy (adenosylhomocysteinase)
- Amd1 (adenosylmethionine decarboxylase 1)
- Bhmt (betaine--homocysteine S-methyltransferase)
- Cbs (cystathionine beta-synthase)
- Chdh (choline dehydrogenase)
- Cth (cystathionine gamma-lyase)
- Dnmt1 (DNA methyltransferase 1)
- Il4i1 (interleukin 4 induced 1)
- Mars1 (methionyl-tRNA synthetase 1)
- Mat2a (methionine adenosyltransferase 2A)
- Mat2b (methionine adenosyltransferase 2 non-catalytic beta subunit)
- Msrb2 (methionine sulfoxide reductase B2)
- Msrb3 (methionine sulfoxide reductase B3)
- Mtap (methylthioadenosine phosphorylase)
- Mtfmt (mitochondrial methionyl-tRNA formyltransferase)
- Mthfr (methylenetetrahydrofolate reductase)
- Mtr (5-methyltetrahydrofolate-homocysteine methyltransferase)
- Shmt1 (serine hydroxymethyltransferase 1)
- Srm (spermidine synthase)
